Bacterial secretion system - Luteolibacter sp. LG18
KEGG pathway lui03070
Organism: Luteolibacter sp. LG18 (Prokaryotes > Bacteria > Verrucomicrobiota > Luteolibacter)
Genes are placed on KEGG's reference pathway by orthology. The organism may not use every step.
Class: Environmental Information Processing > Membrane transport

## Genes
llg_37410: hypothetical protein [K02453]
gspF (llg_36820): type II secretion system protein GspF [K02455]
llg_27380: hypothetical protein [K02456]
gspG (llg_37490): type II secretion system protein GspG [K02456]
llg_37450: hypothetical protein [K02460]
llg_36830: general secretion pathway protein GspE [K02454; EC 7.4.2.8]
llg_24010: protein translocase subunit SecDF [K12257]
secY (llg_19630): protein translocase subunit SecY [K03076]
secA (llg_40330): protein translocase subunit SecA [K03070; EC 7.4.2.8]
ftsY (llg_34930): signal recognition particle receptor FtsY [K03110]
ffh (llg_34050): signal recognition particle protein [K03106; EC 3.6.5.4]
